XMP biosynthesis via salvage pathway in Vreelandella salicampi

Class: Purine metabolism. Proteins placed by automatic annotation (unreviewed entries).

Sub-pathway: XMP from xanthine
Step 1 of 1: xanthine phosphoribosyltransferase (EC 2.4.2.22); hypoxanthine phosphoribosyltransferase (EC 2.4.2.8). Genes: gpt (HZS81_12185, A0A7Z0LM40)
  XMP + diphosphate = xanthine + 5-phospho-alpha-D-ribose 1-diphosphate [RHEA:10800]
  GMP + diphosphate = guanine + 5-phospho-alpha-D-ribose 1-diphosphate [RHEA:25424]
  IMP + diphosphate = hypoxanthine + 5-phospho-alpha-D-ribose 1-diphosphate [RHEA:17973]
